5-phospho-alpha-D-ribose 1-diphosphate biosynthesis in Fictibacillus phosphorivorans

Class: Metabolic intermediate biosynthesis. Proteins placed by automatic annotation (unreviewed entries).

Sub-pathway: 5-phospho-alpha-D-ribose 1-diphosphate from D-ribose 5-phosphate (route I)
Step 1 of 1: ribose-phosphate diphosphokinase (EC 2.7.6.1). Genes: prs (ABE65_000260, A0A160IIA3), prs (AWM68_17035, A0A165NXU8)
  D-ribose 5-phosphate + ATP = 5-phospho-alpha-D-ribose 1-diphosphate + AMP + H(+) [RHEA:15609]

Not placed at a step:
Member: phosphopentomutase (EC 5.4.2.7). Genes: deoB (ABE65_013465, A0A160IN29)
  alpha-D-ribose 1-phosphate = D-ribose 5-phosphate [RHEA:18793]
  2-deoxy-alpha-D-ribose 1-phosphate = 2-deoxy-D-ribose 5-phosphate [RHEA:27658]
Member: phosphopentomutase (EC 5.4.2.7). Genes: deoB (AWM68_08065, A0A163R7H3)
  2-deoxy-alpha-D-ribose 1-phosphate = 2-deoxy-D-ribose 5-phosphate [RHEA:27658]
  alpha-D-ribose 1-phosphate = D-ribose 5-phosphate [RHEA:18793]
